A KEGG organism pathway
Organism: Dyella telluris (Prokaryotes > Bacteria > other Gammaproteobacteria > Dyella)
Genes are placed on KEGG's reference pathway by orthology. The organism may not use every step.

Reactions
Chloroacetaldehyde => Chloroacetic acid. Chloroacetaldehyde + NAD+ + H2O <=> Chloroacetic acid + NADH + H+ (R05286, EC 1.2.1.3). Catalysed by aldehyde dehydrogenase (NAD+): H8F01_02015.
Chloroacetic acid => Glycolate. Chloroacetic acid + H2O <=> Glycolate + Hydrochloric acid (R05287, EC 3.8.1.3). Catalysed by haloacetate dehalogenase: H8F01_20195.
trans-3-Chloro-2-propene-1-ol => trans-3-Chloroallyl aldehyde. trans-3-Chloro-2-propene-1-ol + NAD+ <=> trans-3-Chloroallyl aldehyde + NADH + H+ (R05233, EC 1.1.1.1). Catalysed by S-(hydroxymethyl)glutathione dehydrogenase / alcohol dehydrogenase: H8F01_18710; alcohol dehydrogenase, propanol-preferring: adhP (H8F01_02600), H8F01_12045.
trans-3-Chloroallyl aldehyde => trans-3-Chloroacrylic acid. trans-3-Chloroallyl aldehyde + H2O <=> trans-3-Chloroacrylic acid + 2 H+ (R05237, EC 1.2.1.3). Catalysed by aldehyde dehydrogenase (NAD+): H8F01_02015.
cis-3-Chloro-2-propene-1-ol => cis-3-Chloroallyl aldehyde. cis-3-Chloro-2-propene-1-ol + NAD+ <=> cis-3-Chloroallyl aldehyde + NADH + H+ (R05234, EC 1.1.1.1). Catalysed by S-(hydroxymethyl)glutathione dehydrogenase / alcohol dehydrogenase: H8F01_18710; alcohol dehydrogenase, propanol-preferring: adhP, H8F01_12045.
cis-3-Chloroallyl aldehyde => cis-3-Chloroacrylic acid. cis-3-Chloroallyl aldehyde + H2O <=> cis-3-Chloroacrylic acid + 2 H+ (R05238, EC 1.2.1.3). Catalysed by aldehyde dehydrogenase (NAD+): H8F01_02015.

The pathway described above: Chloroalkane and chloroalkene degradation - Dyella telluris
KEGG pathway dtl00625
Class: Metabolism > Xenobiotics biodegradation and metabolism
